Cell cycle organisation > mitosis and meiosis > chromosome segregation > microtubule destabilizing motor protein (Kinesin-13)
Eucalyptus grandis, MapMan bin assignment (PLAZA 5.0)

Identifier: 13.3.2.4
Parent bin: Cell cycle organisation > mitosis and meiosis > chromosome segregation

Genes assigned to this bin (3):
- LOC104423107 (kinesin-like protein KIN-13B)
- LOC104438287 (kinesin-like protein KIN-13B)
- LOC104415140 (kinesin-like protein KIN-13A)
